Organism: Mesorhizobium erdmanii. Proteins placed by automatic annotation (unreviewed entries).

Sub-pathway: GMP from guanine
Step 1 of 1: hypoxanthine phosphoribosyltransferase (EC 2.4.2.8); xanthine phosphoribosyltransferase (EC 2.4.2.22). Genes: gpt (EB233_21090, A0A6M7ULH7)
  IMP + diphosphate = hypoxanthine + 5-phospho-alpha-D-ribose 1-diphosphate [RHEA:17973]
  GMP + diphosphate = guanine + 5-phospho-alpha-D-ribose 1-diphosphate [RHEA:25424]
  XMP + diphosphate = xanthine + 5-phospho-alpha-D-ribose 1-diphosphate [RHEA:10800]

Pathway: GMP biosynthesis via salvage pathway (purine metabolism) in Mesorhizobium erdmanii.
